Pathway: Pyruvate metabolism - Lacinutrix venerupis
KEGG pathway lvn00620
Organism: Lacinutrix venerupis (Prokaryotes > Bacteria > Bacteroidota > Lacinutrix)
Genes are placed on KEGG's reference pathway by orthology. The organism may not use every step.
Class: Metabolism > Carbohydrate metabolism

Pyruvate oxidation, pyruvate => acetyl-CoA (module M00307, complete in this genome):
1) Pyruvate + Thiamin diphosphate => 2-(alpha-Hydroxyethyl)thiamine diphosphate. Pyruvate + Thiamin diphosphate <=> 2-(alpha-Hydroxyethyl)thiamine diphosphate + CO2 (R00014, EC 1.2.4.1). Catalysed by pyruvate dehydrogenase E1 component subunit alpha: BWR22_12005; pyruvate dehydrogenase E1 component subunit beta: BWR22_12990.
2) 2-(alpha-Hydroxyethyl)thiamine diphosphate + Enzyme N6-(lipoyl)lysine <=> [Dihydrolipoyllysine-residue acetyltransferase] S-acetyldihydrolipoyllysine + Thiamin diphosphate (R03270, EC 1.2.4.1). Catalysed by pyruvate dehydrogenase E1 component subunit alpha: BWR22_12005; pyruvate dehydrogenase E1 component subunit beta: BWR22_12990.
3) [Dihydrolipoyllysine-residue acetyltransferase] S-acetyldihydrolipoyllysine <=> Acetyl-CoA + Enzyme N6-(dihydrolipoyl)lysine. Acetyl-CoA + Enzyme N6-(dihydrolipoyl)lysine <=> CoA + [Dihydrolipoyllysine-residue acetyltransferase] S-acetyldihydrolipoyllysine (R02569, EC 2.3.1.12). Catalysed by pyruvate dehydrogenase E2 component (dihydrolipoyllysine-residue acetyltransferase): BWR22_12000.
* Alternative to steps 1-3: Pyruvate => Acetyl-CoA. Pyruvate + CoA + NAD+ <=> Acetyl-CoA + CO2 + NADH + H+ (R00209, EC 1.2.1.104). Catalysed by pyruvate dehydrogenase E1 component subunit alpha: BWR22_12005; pyruvate dehydrogenase E1 component subunit beta: BWR22_12990; dihydrolipoyl dehydrogenase: BWR22_07185, BWR22_09025; pyruvate dehydrogenase E2 component (dihydrolipoyllysine-residue acetyltransferase): BWR22_12000.
4) Enzyme N6-(dihydrolipoyl)lysine <=> Enzyme N6-(lipoyl)lysine. Enzyme N6-(dihydrolipoyl)lysine + NAD+ <=> Enzyme N6-(lipoyl)lysine + NADH + H+ (R07618, EC 1.8.1.4). Catalysed by dihydrolipoyl dehydrogenase: BWR22_07185, BWR22_09025.

CAM (Crassulacean acid metabolism), dark (module M00168, complete in this genome):
1) Phosphoenolpyruvate + CO2 => Oxaloacetate. Orthophosphate + Oxaloacetate <=> H2O + Phosphoenolpyruvate + CO2 (R00345, EC 4.1.1.31). Catalysed by phosphoenolpyruvate carboxylase: BWR22_13565.
2) Oxaloacetate <=> (S)-Malate. (S)-Malate + NAD+ <=> Oxaloacetate + NADH + H+ (R00342, EC 1.1.1.37). Catalysed by malate dehydrogenase: BWR22_04135.

Further reactions:
* (S)-Malate <=> Pyruvate + CO2. (S)-Malate + NADP+ <=> Pyruvate + CO2 + NADPH + H+ (R00216, EC 1.1.1.40). Catalysed by malate dehydrogenase (oxaloacetate-decarboxylating)(NADP+): BWR22_03075.
* Pyruvate <=> Phosphoenolpyruvate. ATP + Pyruvate + H2O <=> AMP + Phosphoenolpyruvate + Orthophosphate (R00199, EC 2.7.9.2). Catalysed by pyruvate, water dikinase: BWR22_08175.
* Phosphoenolpyruvate => Pyruvate. ATP + Pyruvate <=> ADP + Phosphoenolpyruvate (R00200, EC 2.7.1.40). Catalysed by pyruvate kinase: BWR22_00495.
* Acetate <=> Acetyl adenylate. ATP + Acetate <=> Diphosphate + Acetyl adenylate (R00316, EC 6.2.1.1). Catalysed by acetyl-CoA synthetase: BWR22_07430.
* Acetyl adenylate <=> Acetyl-CoA. Acetyl adenylate + CoA <=> AMP + Acetyl-CoA (R00236, EC 6.2.1.1). Catalysed by acetyl-CoA synthetase: BWR22_07430.
* Acetyl-CoA => Acetoacetyl-CoA. 2 Acetyl-CoA <=> CoA + Acetoacetyl-CoA (R00238, EC 2.3.1.9). Catalysed by acetyl-CoA C-acetyltransferase: BWR22_07735.
* Acetyl-CoA => Malonyl-CoA. ATP + Acetyl-CoA + HCO3- <=> ADP + Orthophosphate + Malonyl-CoA (R00742, EC 6.4.1.2). Catalysed by acetyl-CoA carboxylase, biotin carboxylase subunit: BWR22_01160; acetyl-CoA carboxylase carboxyl transferase subunit alpha: BWR22_09760; acetyl-CoA carboxylase carboxyl transferase subunit beta: BWR22_13280; acetyl-CoA carboxylase biotin carboxyl carrier protein: BWR22_01155.
* Acetyl-CoA => alpha-Isopropylmalate. alpha-Isopropylmalate + CoA <=> Acetyl-CoA + 3-Methyl-2-oxobutanoic acid + H2O (R01213, EC 2.3.3.13). Catalysed by 2-isopropylmalate synthase: BWR22_13545.
* Oxaloacetate <=> Phosphoenolpyruvate. ATP + Oxaloacetate <=> ADP + Phosphoenolpyruvate + CO2 (R00341, EC 4.1.1.49). Catalysed by phosphoenolpyruvate carboxykinase (ATP): BWR22_02660.
* Phosphoenolpyruvate => Pyruvate. Nucleoside triphosphate + Pyruvate <=> NDP + Phosphoenolpyruvate (R02320, EC 2.7.1.40). Catalysed by pyruvate kinase: BWR22_00495.
* (S)-Malate <=> Fumarate. (S)-Malate <=> Fumarate + H2O (R01082, EC 4.2.1.2). Catalysed by fumarate hydratase, class II: BWR22_08745.
* (S)-Malate <=> Oxaloacetate. (S)-Malate + FAD <=> Oxaloacetate + FADH2 (R01257, EC 1.1.5.4). Catalysed by malate dehydrogenase (quinone): BWR22_09950.
* Ethanol <=> Acetaldehyde. Ethanol + NADP+ <=> Acetaldehyde + NADPH + H+ (R00746, EC 1.1.1.2). Catalysed by alcohol dehydrogenase (NADP+): BWR22_08185.
* Acetaldehyde <=> Acetate. Acetaldehyde + NAD+ + H2O <=> Acetate + NADH + H+ (R00710, EC 1.2.1.3). Catalysed by aldehyde dehydrogenase (NAD+): BWR22_08455.
* Acetaldehyde <=> Acetate. Acetaldehyde + NADP+ + H2O <=> Acetate + NADPH + H+ (R00711, EC 1.2.1.-). Catalysed by aldehyde dehydrogenase: BWR22_07420.
* (R)-S-Lactoylglutathione => (R)-Lactate. (R)-S-Lactoylglutathione + H2O <=> Glutathione + (R)-Lactate (R01736, EC 3.1.2.6). Catalysed by hydroxyacylglutathione hydrolase: BWR22_07325.
* (R)-S-Lactoylglutathione <=> Methylglyoxal. (R)-S-Lactoylglutathione <=> Glutathione + Methylglyoxal (R02530, EC 4.4.1.5). Catalysed by lactoylglutathione lyase: BWR22_04245.

Modules complete in this genome:
* CAM (Crassulacean acid metabolism), dark (M00168)
* Pyruvate oxidation, pyruvate => acetyl-CoA (M00307)
